AMP biosynthesis via de novo pathway in Microbacterium radiodurans

Class: Purine metabolism. Proteins placed by automatic annotation (unreviewed entries).

Sub-pathway: AMP from IMP
Step 1 of 2: adenylosuccinate synthase (EC 6.3.4.4). Genes: purA (F6B42_02165, A0A5J5IVZ7)
  IMP + L-aspartate + GTP = N(6)-(1,2-dicarboxyethyl)-AMP + GDP + phosphate + 2 H(+) [RHEA:15753]
